L-valine degradation in Donghicola eburneus

Class: Amino-acid degradation. Proteins placed by automatic annotation (unreviewed entries).

Member: 3-hydroxyisobutyrate dehydrogenase (EC 1.1.1.31). Genes: mmsB (KARMA_2686, A0A1M4N309)
  3-hydroxy-2-methylpropanoate + NAD(+) = 2-methyl-3-oxopropanoate + NADH + H(+) [RHEA:17681]
